L-leucine biosynthesis in Nocardioides luteus

Class: Amino-acid biosynthesis. Proteins placed by automatic annotation (unreviewed entries).

Sub-pathway: L-leucine from 3-methyl-2-oxobutanoate
Step 2 of 4: 3-isopropylmalate dehydratase (EC 4.2.1.33). Genes: leuC (UG56_003055, A0A1J4NA76), leuD (UG56_003050, A0A1J4ND58)
  (2R,3S)-3-isopropylmalate = (2S)-2-isopropylmalate [RHEA:32287]
Step 3 of 4: 3-isopropylmalate dehydrogenase (EC 1.1.1.85). Genes: leuB (UG56_013820, A0A1J4N3H6)
  (2R,3S)-3-isopropylmalate + NAD(+) = 4-methyl-2-oxopentanoate + CO2 + NADH [RHEA:32271]
Step 4 of 4: branched-chain-amino-acid transaminase (EC 2.6.1.42). Genes: UG56_013815 (A0A1J4N3J7)
  L-isoleucine + 2-oxoglutarate = (S)-3-methyl-2-oxopentanoate + L-glutamate [RHEA:24801]
  L-valine + 2-oxoglutarate = 3-methyl-2-oxobutanoate + L-glutamate [RHEA:24813]
  L-leucine + 2-oxoglutarate = 4-methyl-2-oxopentanoate + L-glutamate [RHEA:18321]
